Mycolic acid biosynthesis in Phytoactinopolyspora alkaliphila

Class: Lipid metabolism. Proteins placed by automatic annotation (unreviewed entries).

Member: enoyl-[acyl-carrier-protein] reductase (NADH) (EC 1.3.1.9). Genes: fabI (G1H11_19695, A0A6N9YRG5)
  a 2,3-saturated acyl-[ACP] + NAD(+) = a (2E)-enoyl-[ACP] + NADH + H(+) [RHEA:10240]
